A KEGG organism pathway
Organism: Treponema ruminis (Prokaryotes > Bacteria > Spirochaetota > Treponema)
Projected from a reference pathway through KEGG orthologs, so not all of it need apply to this organism.

[Reactions]
- Phylloquinone => Phylloquinol. Phylloquinone + NADH + H+ <=> Phylloquinol + NAD+ (R03816, EC 1.6.5.2). Catalysed by NAD(P)H dehydrogenase (quinone): DYE50_05800.
- Menaquinone => Menaquinol. Menaquinone + H+ + NADH <=> Menaquinol + NAD+ (R02964, EC 1.6.5.2). Catalysed by NAD(P)H dehydrogenase (quinone): DYE50_05800.

This pathway is Ubiquinone and other terpenoid-quinone biosynthesis - Treponema ruminis.
KEGG pathway tri00130
Class: Metabolism > Metabolism of cofactors and vitamins
